Organism: Gallionella capsiferriformans ES-2. Proteins placed by automatic annotation (unreviewed entries).

Sub-pathway: CMP-3-deoxy-D-manno-octulosonate from 3-deoxy-D-manno-octulosonate and CTP
Step 1 of 1: 3-deoxy-manno-octulosonate cytidylyltransferase (EC 2.7.7.38). Genes: kdsB (Galf_0658, D9SD10)
  3-deoxy-alpha-D-manno-oct-2-ulosonate + CTP = CMP-3-deoxy-beta-D-manno-octulosonate + diphosphate [RHEA:23448]

Pathway: CMP-3-deoxy-D-manno-octulosonate biosynthesis (nucleotide-sugar biosynthesis) in Gallionella capsiferriformans ES-2.
